One subsystem of AGORA2 Enterococcus dispar ATCC 51266, a genome-scale metabolic model of Enterococcus dispar ATCC 51266, version 2.01: 157 reactions and 176 genes (part 2 of 2).

reaction | equation | compartment | EC | gene rule | PMID
H2O Transport via Diffusion | H2O [extracellular space] <=> H2O [cytosol] | several | - | - | -
Heme transport via ABC system | ATP [cytosol] + H2O [cytosol] + Protoheme [extracellular space] => ADP [cytosol] + H+ [cytosol] + Protoheme [cytosol] + phosphate [cytosol] | several | 3.6.3.41 | - | -
Mercury (Hg+2) ABC transporter | ATP [cytosol] + H2O [cytosol] + Hg2+ [cytosol] => ADP [cytosol] + H+ [cytosol] + Hg2+ [extracellular space] + phosphate [cytosol] | several | - | g.29867.CDS.328 or g.29867.CDS.608 or g.29867.CDS.669 or g.29867.CDS.799 or g.29867.CDS.195 or g.29867.CDS.2494 or g.29867.CDS.1505 or g.29867.CDS.963 | -
L-histidine reversible transport via proton symport | H+ [extracellular space] + L-histidine [extracellular space] <=> H+ [cytosol] + L-histidine [cytosol] | several | - | - | -
Hypoxanthine transport irreversible | Hypoxanthine [extracellular space] => Hypoxanthine [cytosol] | several | - | g.29867.CDS.239 | -
L-isoleucine transport via ABC system | ATP [cytosol] + H2O [cytosol] + L-isoleucine [extracellular space] => ADP [cytosol] + H+ [cytosol] + L-isoleucine [cytosol] + phosphate [cytosol] | several | - | 1139219.4.885_24.peg or 1139219.4.886_25.peg or 1139219.4.887_26.peg or 1139219.4.888_23.peg or 1139219.4.889_22.peg | -
L-isoleucine reversible transport via proton symport | H+ [extracellular space] + L-isoleucine [extracellular space] <=> H+ [cytosol] + L-isoleucine [cytosol] | several | - | g.29867.CDS.1454 | -
Transport of L-Isoleucine  via Sodium Symport | L-isoleucine [extracellular space] + Sodium [extracellular space] => L-isoleucine [cytosol] + Sodium [cytosol] | several | - | 1139219.4.1300_27.peg | -
Lactulose transport via proton symport | H+ [extracellular space] + Lactulose [extracellular space] <=> H+ [cytosol] + Lactulose [cytosol] | several | - | - | -
Lactose transport via PEP:Pyr PTS | Lactose [extracellular space] + Phosphoenolpyruvate [cytosol] => Lactose 6-phosphate [cytosol] + Pyruvate [cytosol] | several | 2.8.3.1 | g.29867.CDS.1818 or (g.29867.CDS.2577 or g.29867.CDS.1110) or g.29867.CDS.1818 | -
L-leucine transport via ABC system | ATP [cytosol] + H2O [cytosol] + L-leucine [extracellular space] => ADP [cytosol] + H+ [cytosol] + L-leucine [cytosol] + phosphate [cytosol] | several | - | 1139219.4.885_24.peg or 1139219.4.886_25.peg or 1139219.4.887_26.peg or 1139219.4.888_23.peg or 1139219.4.889_22.peg | -
L-leucine reversible transport via proton symport | H+ [extracellular space] + L-leucine [extracellular space] <=> H+ [cytosol] + L-leucine [cytosol] | several | - | g.29867.CDS.1454 | -
Transport of L-Leucine via Sodium Symport | L-leucine [extracellular space] + Sodium [extracellular space] => L-leucine [cytosol] + Sodium [cytosol] | several | - | 1139219.4.1300_27.peg | -
L-Lactate Reversible Transport via Proton Symport | H+ [extracellular space] + L-lactate [extracellular space] <=> H+ [cytosol] + L-lactate [cytosol] | several | - | - | -
maltohexaose transport via ABC system | ATP [cytosol] + H2O [cytosol] + Maltohexaose [extracellular space] => ADP [cytosol] + H+ [cytosol] + Maltohexaose [cytosol] + phosphate [cytosol] | several | - | g.29867.CDS.1844 or g.29867.CDS.1979 or g.29867.CDS.1127 | -
Maltotriose transport via ABC system | ATP [cytosol] + H2O [cytosol] + maltotriose [extracellular space] => ADP [cytosol] + H+ [cytosol] + maltotriose [cytosol] + phosphate [cytosol] | several | 3.6.3 | g.29867.CDS.1844 and g.29867.CDS.1979 and unknown gene and g.29867.CDS.1127 | -
maltose transport via ABC system | ATP [cytosol] + H2O [cytosol] + Maltose [extracellular space] => ADP [cytosol] + H+ [cytosol] + Maltose [cytosol] + phosphate [cytosol] | several | 3.6.3.19 | ((g.29867.CDS.1691 or g.29867.CDS.198 or g.29867.CDS.2534) and (g.29867.CDS.1613 or g.29867.CDS.1615 or g.29867.CDS.372 or g.29867.CDS.2440) and (g.29867.CDS.1895 or g.29867.CDS.1401 or g.29867.CDS.2552 or g.29867.CDS.234)) or (g.29867.CDS.1215 or g.29867.CDS.2602) or (g.29867.CDS.1127 and g.29867.CDS.1844 and g.29867.CDS.1979) | -
maltose transport via PEP:Pyr PTS | Maltose [extracellular space] + Phosphoenolpyruvate [cytosol] => Maltose 6-phosphate [cytosol] + Pyruvate [cytosol] | several | - | (g.29867.CDS.1577 or g.29867.CDS.1766 or g.29867.CDS.2292 or g.29867.CDS.2335 or g.29867.CDS.1017) and g.29867.CDS.933 and g.29867.CDS.475 and (g.29867.CDS.1577 or g.29867.CDS.1766 or g.29867.CDS.2292 or g.29867.CDS.2335 or g.29867.CDS.1017) | -
mannotriose transport via ABC transporter | ATP [cytosol] + H2O [cytosol] + mannotriose (beta-1,4) [extracellular space] => ADP [cytosol] + H+ [cytosol] + mannotriose (beta-1,4) [cytosol] + phosphate [cytosol] | several | - | - | -
mannose transport via ABC transporter | ATP [cytosol] + H2O [cytosol] + D-Mannose [extracellular space] => ADP [cytosol] + H+ [cytosol] + D-Mannose [cytosol] + phosphate [cytosol] | several | - | - | -
D-mannose transport via PEP:Pyr PTS | D-Mannose [extracellular space] + Phosphoenolpyruvate [cytosol] => D-Mannose 6-phosphate [cytosol] + Pyruvate [cytosol] | several | - | (g.29867.CDS.1257 or g.29867.CDS.201 or g.29867.CDS.1020 or g.29867.CDS.2647 or g.29867.CDS.1443) or (g.29867.CDS.933 and (g.29867.CDS.484 or g.29867.CDS.1004 or g.29867.CDS.2632 or g.29867.CDS.1351 or g.29867.CDS.2559) and g.29867.CDS.475 and (g.29867.CDS.680 or g.29867.CDS.1216 or g.29867.CDS.1232 or g.29867.CDS.1178 or g.29867.CDS.2392) and (g.29867.CDS.1596 or g.29867.CDS.2632 or g.29867.CDS.868)) | -
L-methionyl-L-alanine transport via ABC system | ATP [cytosol] + H2O [cytosol] + L-methionyl-L-alanine [extracellular space] => ADP [cytosol] + H+ [cytosol] + L-methionyl-L-alanine [cytosol] + phosphate [cytosol] | several | - | (g.29867.CDS.1375 or g.29867.CDS.1055) or (g.29867.CDS.1423 or g.29867.CDS.1137) or (g.29867.CDS.1021 or g.29867.CDS.1996) or (g.29867.CDS.1697 or g.29867.CDS.1513 or g.29867.CDS.1484) | -
D-methionine transport via ABC system | ATP [cytosol] + H2O [cytosol] + D-Methionine [extracellular space] => ADP [cytosol] + H+ [cytosol] + D-Methionine [cytosol] + phosphate [cytosol] | several | - | (g.29867.CDS.2257 or g.29867.CDS.2127 or g.29867.CDS.2052) and (g.29867.CDS.2088 or g.29867.CDS.2082 or g.29867.CDS.2038) and unknown gene | -
L-methionine S-oxide transport via ABC system | ATP [cytosol] + H2O [cytosol] + L-Methionine Sulfoxide [extracellular space] => ADP [cytosol] + H+ [cytosol] + L-Methionine Sulfoxide [cytosol] + phosphate [cytosol] | several | - | (g.29867.CDS.2082 or g.29867.CDS.2088 or g.29867.CDS.2038) and (g.29867.CDS.2052 or g.29867.CDS.2257 or g.29867.CDS.2127) and unknown gene | -
L-methionine R-oxide transport via ABC system | ATP [cytosol] + H2O [cytosol] + L-methionine-R-sulfoxide [extracellular space] => ADP [cytosol] + H+ [cytosol] + L-methionine-R-sulfoxide [cytosol] + phosphate [cytosol] | several | - | (g.29867.CDS.2038 or g.29867.CDS.2088 or g.29867.CDS.2082) and (g.29867.CDS.2052 or g.29867.CDS.2127 or g.29867.CDS.2257) and unknown gene | -
L-methionine transport via ABC system | ATP [cytosol] + H2O [cytosol] + L-methionine [extracellular space] => ADP [cytosol] + H+ [cytosol] + L-methionine [cytosol] + phosphate [cytosol] | several | - | 1139219.4.2118_25.peg or 1139219.4.2119_23.peg or 1139219.4.2120_24.peg or 1139219.4.2160_23.peg or 1139219.4.2161_24.peg or 1139219.4.2162_25.peg or 1139219.4.2422_23.peg or 1139219.4.2423_24.peg or 1139219.4.2424_25.peg | -
Menaquinone Secretion/ Uptake (Menaquinone 8) | Menaquinone 8 [cytosol] <=> Menaquinone 8 [extracellular space] | several | - | - | -
mannitol transport via PEP:Pyr PTS | D-Mannitol [extracellular space] + Phosphoenolpyruvate [cytosol] => D-Mannitol 1-phosphate [cytosol] + Pyruvate [cytosol] | several | - | unknown gene and g.29867.CDS.933 and unknown gene and g.29867.CDS.475 and unknown gene | -
manganese transport via ABC system | ATP [cytosol] + H2O [cytosol] + Mn2+ [extracellular space] => ADP [cytosol] + H+ [cytosol] + Mn2+ [cytosol] + phosphate [cytosol] | several | 3.6.3.35 | unknown gene and g.29867.CDS.396 and g.29867.CDS.98 and unknown gene | -
manganese transport in via proton symport | H+ [extracellular space] + Mn2+ [extracellular space] => H+ [cytosol] + Mn2+ [cytosol] | several | - | g.29867.CDS.870 | -
Nicotinic acid transport in via ABC transporter | ATP [cytosol] + H2O [cytosol] + Nicotinate [extracellular space] => ADP [cytosol] + H+ [cytosol] + Nicotinate [cytosol] + phosphate [cytosol] | several | - | 1139219.4.2209.peg | -
Sodium Proton Antiporter (H:Na Is 1:1) | H+ [extracellular space] + Sodium [cytosol] <=> H+ [cytosol] + Sodium [extracellular space] | several | - | (g.29867.CDS.2609 or g.29867.CDS.188 or g.29867.CDS.455) or ((g.29867.CDS.455 or g.29867.CDS.2609 or g.29867.CDS.188) and unknown gene) | -
Transport of Ammonium ion | Ammonium [extracellular space] <=> Ammonium [cytosol] | several | 3.2.1.18 | - | -
O2 Transport (Diffusion) | O2 [extracellular space] <=> O2 [cytosol] | several | - | - | -
Fatty Acid Transport via Diffusion | octadecanoate (n-C18:0) [extracellular space] <=> octadecanoate (n-C18:0) [cytosol] | several | - | - | -
Lead (Pb+2) ABC transporter | ATP [cytosol] + H2O [cytosol] + Lead [cytosol] => ADP [cytosol] + H+ [cytosol] + Lead [extracellular space] + phosphate [cytosol] | several | - | g.29867.CDS.799 or g.29867.CDS.669 or g.29867.CDS.608 or g.29867.CDS.328 or g.29867.CDS.963 or g.29867.CDS.1505 or g.29867.CDS.2494 or g.29867.CDS.195 | -
phosphate transport via ABC system | ATP [cytosol] + H2O [cytosol] + phosphate [extracellular space] => ADP [cytosol] + H+ [cytosol] + 2 phosphate [cytosol] | several | 3.6.3.27 | (g.29867.CDS.2631 or g.29867.CDS.711) and g.29867.CDS.2221 and (g.29867.CDS.2457 or g.29867.CDS.2353) and g.29867.CDS.2146 | -
PIt6b irreversible | H+ [extracellular space] + phosphate [extracellular space] => H+ [cytosol] + phosphate [cytosol] | several | - | g.29867.CDS.440 | -
PIt7ir | 3 Sodium [extracellular space] + phosphate [extracellular space] => 3 Sodium [cytosol] + phosphate [cytosol] | several | - | g.29867.CDS.37 | -
Pantothenate transport via ECF transporter | ATP [cytosol] + H2O [cytosol] + (R)-Pantothenate [extracellular space] => ADP [cytosol] + H+ [cytosol] + phosphate [cytosol] + (R)-Pantothenate [cytosol] | several | - | 1139219.4.1025.peg or 1139219.4.1537.peg | -
Diphosphate exporter | Diphosphate [cytosol] => Diphosphate [extracellular space] | several | - | g.29867.CDS.440 | -
L-proline transport via ABC system | ATP [cytosol] + H2O [cytosol] + L-proline [extracellular space] => ADP [cytosol] + H+ [cytosol] + phosphate [cytosol] + L-proline [cytosol] | several | - | g.29867.CDS.1063 or g.29867.CDS.1967 | -
Putrescine-ABC transport | ATP [cytosol] + H2O [cytosol] + Putrescine [extracellular space] => ADP [cytosol] + H+ [cytosol] + phosphate [cytosol] + Putrescine [cytosol] | several | 3.6.3.31 | g.29867.CDS.1386 and unknown genes and g.29867.CDS.1433 and g.29867.CDS.1833 and g.29867.CDS.1390 | -
Pyridoxamine transport via ECF transporter | ATP [cytosol] + H2O [cytosol] + Pyridoxamine [extracellular space] => ADP [cytosol] + H+ [cytosol] + phosphate [cytosol] + Pyridoxamine [cytosol] | several | - | - | -
Pyridoxine transport via ECF transporter | ATP [cytosol] + H2O [cytosol] + Pyridoxine [extracellular space] => ADP [cytosol] + H+ [cytosol] + phosphate [cytosol] + Pyridoxine [cytosol] | several | - | 1139219.4.355_18.peg | -
Pyridoxal transport via ECF transporter | ATP [cytosol] + H2O [cytosol] + Pyridoxal [extracellular space] => ADP [cytosol] + H+ [cytosol] + phosphate [cytosol] + Pyridoxal [cytosol] | several | - | - | -
Ubiquinone-8 uptake via ABC transporter | ATP [cytosol] + H2O [cytosol] + Ubiquinone-8 [extracellular space] => ADP [cytosol] + H+ [cytosol] + phosphate [cytosol] + Ubiquinone-8 [cytosol] | several | - | - | -
riboflavin transport in via proton symport reversible | H+ [extracellular space] + Riboflavin [extracellular space] <=> H+ [cytosol] + Riboflavin [cytosol] | several | - | g.29867.CDS.351 | -
Riboflavin Transport (ATP Dependent) | ATP [cytosol] + H2O [cytosol] + Riboflavin [extracellular space] => ADP [cytosol] + H+ [cytosol] + phosphate [cytosol] + Riboflavin [cytosol] | several | - | 1139219.4.44.peg | -
salicin transport via PEP:Pyr PTS | Phosphoenolpyruvate [cytosol] + Salicin [extracellular space] => Pyruvate [cytosol] + Salicin 6-phosphate [cytosol] | several | - | (g.29867.CDS.633 or g.29867.CDS.1769 or g.29867.CDS.2419 or g.29867.CDS.387) and g.29867.CDS.475 and g.29867.CDS.933 and (g.29867.CDS.387 or g.29867.CDS.2419 or g.29867.CDS.1769 or g.29867.CDS.633) and (g.29867.CDS.1769 or g.29867.CDS.633 or g.29867.CDS.387 or g.29867.CDS.2419) | -
D sorbitol transport via PEPPyr PTS | Phosphoenolpyruvate [cytosol] + D-glucitol [extracellular space] => Pyruvate [cytosol] + D-Sorbitol 6-phosphate [cytosol] | several | - | unknown gene and g.29867.CDS.475 and unknown genes and g.29867.CDS.933 | -
L-serine reversible transport via proton symport | H+ [extracellular space] + L-serine [extracellular space] <=> H+ [cytosol] + L-serine [cytosol] | several | - | g.29867.CDS.1341 or g.29867.CDS.753 | -
Siroheme transport via ABC system | ATP [cytosol] + H2O [cytosol] + Siroheme [extracellular space] => ADP [cytosol] + H+ [cytosol] + phosphate [cytosol] + Siroheme [cytosol] | several | - | - | -
sulfate transport in via proton symport | H+ [extracellular space] + sulfate [extracellular space] <=> H+ [cytosol] + sulfate [cytosol] | several | - | - | -
spermidine transport via ABC system | ATP [cytosol] + H2O [cytosol] + Spermidine [extracellular space] => ADP [cytosol] + H+ [cytosol] + phosphate [cytosol] + Spermidine [cytosol] | several | 3.6.3.31 | unknown genes and g.29867.CDS.1386 and g.29867.CDS.1833 and g.29867.CDS.1433 and g.29867.CDS.1390 and unknown gene | -
stachyose transport via ABC system (import) | ATP [cytosol] + H2O [cytosol] + Stachyose [extracellular space] => ADP [cytosol] + H+ [cytosol] + phosphate [cytosol] + Stachyose [cytosol] | several | - | - | -
succinate transport via proton symport | H+ [extracellular space] + Succinate [extracellular space] <=> H+ [cytosol] + Succinate [cytosol] | several | - | - | -
sucrose transport via PEP:Pyr PTS | Phosphoenolpyruvate [cytosol] + Sucrose [extracellular space] => Pyruvate [cytosol] + Sucrose 6-phosphate [cytosol] | several | 2.7.1.69 | g.29867.CDS.933 and g.29867.CDS.1636 and g.29867.CDS.475 and g.29867.CDS.1636 | -
thiamine transport via ABC system | ATP [cytosol] + H2O [cytosol] + Thiamin [extracellular space] => ADP [cytosol] + H+ [cytosol] + phosphate [cytosol] + Thiamin [cytosol] | several | - | 1139219.4.1926.peg | -
trehalose transport via PEP:Pyr PTS | Phosphoenolpyruvate [cytosol] + Trehalose [extracellular space] => Pyruvate [cytosol] + alpha,alpha-Trehalose 6-phosphate [cytosol] | several | 2.7.1.69 | g.29867.CDS.933 and g.29867.CDS.1961 and g.29867.CDS.475 and g.29867.CDS.1961 | -
L-tryptophan reversible transport via proton symport | H+ [extracellular space] + L-tryptophan [extracellular space] <=> H+ [cytosol] + L-tryptophan [cytosol] | several | - | - | -
L-tyrosine reversible transport via proton symport | H+ [extracellular space] + L-tyrosine [extracellular space] <=> H+ [cytosol] + L-tyrosine [cytosol] | several | - | 1139219.4.2105.peg | -
uracil transport in via proton symport | H+ [extracellular space] + uracil [extracellular space] => H+ [cytosol] + uracil [cytosol] | several | - | g.29867.CDS.2524 | -
L-valine transport via ABC system | ATP [cytosol] + H2O [cytosol] + L-valine [extracellular space] => ADP [cytosol] + H+ [cytosol] + phosphate [cytosol] + L-valine [cytosol] | several | - | 1139219.4.885_24.peg or 1139219.4.886_25.peg or 1139219.4.887_26.peg or 1139219.4.888_23.peg or 1139219.4.889_22.peg | -
L-valine reversible transport via proton symport | H+ [extracellular space] + L-valine [extracellular space] <=> H+ [cytosol] + L-valine [cytosol] | several | - | g.29867.CDS.1454 | -
L-Valine Transport in via Sodium Symport | Sodium [extracellular space] + L-valine [extracellular space] => Sodium [cytosol] + L-valine [cytosol] | several | - | 1139219.4.1300_27.peg | -
xanthine transport in via proton symport | H+ [extracellular space] + Xanthine [extracellular space] => H+ [cytosol] + Xanthine [cytosol] | several | - | 1139219.4.660.peg | -
Y+Lat2 Utilized Transport | L-arginine [extracellular space] + Ornithine [cytosol] <=> L-arginine [cytosol] + Ornithine [extracellular space] | several | - | 1139219.4.1993.peg or 1139219.4.2031.peg or 1139219.4.45.peg | -
Major Facilitator(MFS) TCDB:2.A.1.14.6 | Chloride [extracellular space] <=> Chloride [cytosol] | several | - | g.29867.CDS.869 | -
7-Aminoclonazepam transport, reversible, hypothetical reaction | 7-Aminoclonazepam [extracellular space] <=> 7-Aminoclonazepam [cytosol] | several | - | - | -
7-Amino Nitrozepam transport, reversible, hypothetical reaction | 7-Amino Nitrozepam [extracellular space] <=> 7-Amino Nitrozepam [cytosol] | several | - | - | -
Chloramphenicol transport, reversible, hypothetical reaction | Chloramphenicol [extracellular space] <=> Chloramphenicol [cytosol] | several | - | - | -
Clonazepam transport, reversible, hypothetical reaction | Clonazepam [extracellular space] <=> Clonazepam [cytosol] | several | - | - | -
Transport of 1,4-Dihydroxy-2-naphthoate, hypothetical reaction | 1,4-Dihydroxy-2-naphthoate [extracellular space] <=> 1,4-Dihydroxy-2-naphthoate [cytosol] | several | - | - | -
Nitrosochloramphenicol transport, reversible, hypothetical reaction | Nitrosochloramphenicol [extracellular space] <=> Nitrosochloramphenicol [cytosol] | several | - | - | -
Nitrazepam transport, reversible, hypothetical reaction | Nitrazepam, Benzalin, Neozepam [extracellular space] <=> Nitrazepam, Benzalin, Neozepam [cytosol] | several | - | - | -
Copper transport via ABC system | ATP [cytosol] + Cu2+ [extracellular space] + H2O [cytosol] => ADP [cytosol] + Cu2+ [cytosol] + H+ [cytosol] + phosphate [cytosol] | several | 3.6.3.4 | g.29867.CDS.669 or g.29867.CDS.799 or g.29867.CDS.608 or g.29867.CDS.328 or g.29867.CDS.1505 or g.29867.CDS.963 or g.29867.CDS.2494 or g.29867.CDS.446 or g.29867.CDS.195 | -
Copper export via ATPase | ATP [cytosol] + Cu2+ [cytosol] + H2O [cytosol] => ADP [cytosol] + Cu2+ [extracellular space] + H+ [cytosol] + phosphate [cytosol] | several | 3.6.3, 3.6.3.4 | g.29867.CDS.669 or g.29867.CDS.799 or g.29867.CDS.608 or g.29867.CDS.328 or g.29867.CDS.1505 or g.29867.CDS.963 or g.29867.CDS.2494 or g.29867.CDS.446 or g.29867.CDS.195 | -
Folate Transport by ABCa11 | ATP [cytosol] + Folate [cytosol] + H2O [cytosol] => ADP [cytosol] + Folate [extracellular space] + H+ [cytosol] + phosphate [cytosol] | several | - | 1139219.4.1434_26.peg or 1139219.4.1435_27.peg or 1139219.4.1436_27.peg or 1139219.4.2210_25.peg | -
Folate Transport via Proton Symport | Folate [extracellular space] + H+ [extracellular space] <=> Folate [cytosol] + H+ [cytosol] | several | - | - | -
magnesium transport via ABC system | ATP [cytosol] + H2O [cytosol] + magnesium [extracellular space] => ADP [cytosol] + H+ [cytosol] + magnesium [cytosol] + phosphate [cytosol] | several | 3.6.3.2 | - | -
magnesium transport in/out via permease (no H+) | magnesium [cytosol] <=> magnesium [extracellular space] | several | - | g.29867.CDS.1274 or g.29867.CDS.2313 | -
D-ribose transport out via ABC system | ATP [cytosol] + H2O [cytosol] + D-ribose [cytosol] => ADP [cytosol] + H+ [cytosol] + phosphate [cytosol] + D-ribose [extracellular space] | several | - | g.29867.CDS.997 and g.29867.CDS.334 and g.29867.CDS.416 and g.29867.CDS.508 | -
D-ribose transport via ABC system | ATP [cytosol] + H2O [cytosol] + D-ribose [extracellular space] => ADP [cytosol] + H+ [cytosol] + phosphate [cytosol] + D-ribose [cytosol] | several | 3.6.3.17 | g.29867.CDS.997 and g.29867.CDS.334 and g.29867.CDS.416 and g.29867.CDS.508 | -

Subsystem: Transport, extracellular